A KEGG organism pathway
Organism: Aquaspirillum sp. LM1 (Prokaryotes > Bacteria > Betaproteobacteria > Aquaspirillum)
Projected from a reference pathway through KEGG orthologs, so not all of it need apply to this organism.
Only part of this genome's gene assignments is listed here.

[Reaction sequence 1]
1. Pyruvate + Thiamin diphosphate => 2-(alpha-Hydroxyethyl)thiamine diphosphate. Pyruvate + Thiamin diphosphate <=> 2-(alpha-Hydroxyethyl)thiamine diphosphate + CO2 (R00014, EC 1.2.4.1). Catalysed by pyruvate dehydrogenase E1 component: BXU06_00225.
2. 2-(alpha-Hydroxyethyl)thiamine diphosphate + Enzyme N6-(lipoyl)lysine <=> [Dihydrolipoyllysine-residue acetyltransferase] S-acetyldihydrolipoyllysine + Thiamin diphosphate (R03270, EC 1.2.4.1). Catalysed by pyruvate dehydrogenase E1 component: BXU06_00225.
3. [Dihydrolipoyllysine-residue acetyltransferase] S-acetyldihydrolipoyllysine <=> Acetyl-CoA + Enzyme N6-(dihydrolipoyl)lysine. Acetyl-CoA + Enzyme N6-(dihydrolipoyl)lysine <=> CoA + [Dihydrolipoyllysine-residue acetyltransferase] S-acetyldihydrolipoyllysine (R02569, EC 2.3.1.12). Catalysed by pyruvate dehydrogenase E2 component (dihydrolipoyllysine-residue acetyltransferase): BXU06_00230.
  Alternative to steps 1-3: Pyruvate => Acetyl-CoA. Pyruvate + CoA + NAD+ <=> Acetyl-CoA + CO2 + NADH + H+ (R00209, EC 1.2.1.104). Catalysed by pyruvate dehydrogenase E1 component: BXU06_00225; dihydrolipoyl dehydrogenase: BXU06_00235, BXU06_03505; pyruvate dehydrogenase E2 component (dihydrolipoyllysine-residue acetyltransferase): BXU06_00230.
4. Enzyme N6-(dihydrolipoyl)lysine <=> Enzyme N6-(lipoyl)lysine. Enzyme N6-(dihydrolipoyl)lysine + NAD+ <=> Enzyme N6-(lipoyl)lysine + NADH + H+ (R07618, EC 1.8.1.4). Catalysed by dihydrolipoyl dehydrogenase: BXU06_00235, BXU06_03505.

[Reaction sequence 2 (genes listed for only part of it)]
1. alpha-D-Glucose => alpha-D-Glucose 6-phosphate. Reaction R01786 or R02189 or R09085.
2. alpha-D-Glucose 6-phosphate <=> D-Fructose 6-phosphate (R13199, EC 5.3.1.9). Catalysed by glucose-6-phosphate isomerase: BXU06_03680, BXU06_03995.
3. D-Fructose 6-phosphate => D-Fructose 1,6-bisphosphate. ATP + D-Fructose 6-phosphate <=> ADP + D-Fructose 1,6-bisphosphate (R00756, EC 2.7.1.11). Catalysed by ATP-dependent phosphofructokinase / diphosphate-dependent phosphofructokinase: BXU06_10030.
4. D-Fructose 1,6-bisphosphate <=> Glycerone phosphate + D-Glyceraldehyde 3-phosphate (R01068, EC 4.1.2.13). Catalysed by fructose-bisphosphate aldolase, class II: BXU06_15960.
5. Glycerone phosphate <=> D-Glyceraldehyde 3-phosphate. D-Glyceraldehyde 3-phosphate <=> Glycerone phosphate (R01015, EC 5.3.1.1). Catalysed by triosephosphate isomerase (TIM): BXU06_12310.
6. D-Glyceraldehyde 3-phosphate <=> 3-Phospho-D-glyceroyl phosphate. D-Glyceraldehyde 3-phosphate + Orthophosphate + NAD+ <=> 3-Phospho-D-glyceroyl phosphate + NADH + H+ (R01061, EC 1.2.1.12). Catalysed by glyceraldehyde 3-phosphate dehydrogenase (phosphorylating): BXU06_15940.
7. 3-Phospho-D-glyceroyl phosphate <=> 3-Phospho-D-glycerate. ATP + 3-Phospho-D-glycerate <=> ADP + 3-Phospho-D-glyceroyl phosphate (R01512, EC 2.7.2.3). Catalysed by phosphoglycerate kinase: BXU06_15945.
8. 3-Phospho-D-glycerate <=> 2-Phospho-D-glycerate. 2-Phospho-D-glycerate <=> 3-Phospho-D-glycerate (R01518, EC 5.4.2.11, 5.4.2.12). Catalysed by 2,3-bisphosphoglycerate-independent phosphoglycerate mutase: BXU06_06810; 2,3-bisphosphoglycerate-dependent phosphoglycerate mutase: BXU06_06360.
9. 2-Phospho-D-glycerate <=> Phosphoenolpyruvate. 2-Phospho-D-glycerate <=> Phosphoenolpyruvate + H2O (R00658, EC 4.2.1.11). Catalysed by enolase 1/2/3: BXU06_10970.
10. Phosphoenolpyruvate => Pyruvate. Reaction R00200.

[Further reactions]
  alpha-D-Glucose 6-phosphate <=> beta-D-Glucose 6-phosphate (R02739, EC 5.3.1.9). Catalysed by glucose-6-phosphate isomerase: BXU06_03680, BXU06_03995.
  alpha-D-Glucose 6-phosphate <=> beta-D-Fructose 6-phosphate (R02740, EC 5.3.1.9). Catalysed by glucose-6-phosphate isomerase: BXU06_03680, BXU06_03995.
  D-Fructose 6-phosphate <=> D-Fructose 1,6-bisphosphate. Diphosphate + D-Fructose 6-phosphate <=> Orthophosphate + D-Fructose 1,6-bisphosphate (R00764, EC 2.7.1.90). Catalysed by ATP-dependent phosphofructokinase / diphosphate-dependent phosphofructokinase: BXU06_10030.
  Pyruvate <=> Phosphoenolpyruvate. ATP + Pyruvate + H2O <=> AMP + Phosphoenolpyruvate + Orthophosphate (R00199, EC 2.7.9.2). Catalysed by pyruvate, water dikinase: BXU06_11485.
  Acetate => Acetyl-CoA. ATP + Acetate + CoA <=> AMP + Diphosphate + Acetyl-CoA (R00235, EC 6.2.1.1). Catalysed by acetyl-CoA synthetase: BXU06_06255.
  Acetaldehyde <=> Acetate. Acetaldehyde + NADP+ + H2O <=> Acetate + NADPH + H+ (R00711, EC 1.2.1.-). Catalysed by aldehyde dehydrogenase: BXU06_01210.
  Ethanol <=> Acetaldehyde. Ethanol + NAD+ <=> Acetaldehyde + NADH + H+ (R00754, EC 1.1.1.1). Catalysed by S-(hydroxymethyl)glutathione dehydrogenase / alcohol dehydrogenase: BXU06_11450.
  D-Glucose 1-phosphate <=> alpha-D-Glucose 6-phosphate (R00959, EC 5.4.2.2). Catalysed by phosphomannomutase / phosphoglucomutase: BXU06_07990.
  Ethanol <=> Acetaldehyde. Ethanol + 2 Ferricytochrome c <=> 2 Ferrocytochrome c + Acetaldehyde + 2 H+ (R05198, EC 1.1.2.8). Catalysed by alcohol dehydrogenase (cytochrome c): BXU06_16785.

The pathway described above: Glycolysis / Gluconeogenesis - Aquaspirillum sp. LM1
KEGG pathway aql00010
Class: Metabolism > Carbohydrate metabolism

[Modules complete in this genome]
  Pyruvate oxidation, pyruvate => acetyl-CoA (M00307)
